One subsystem of EMBL GEMs Paracoccus chinensis CGMCC 1 7655, a genome-scale metabolic model of Paracoccus chinensis CGMCC 1 7655: 15 reactions and 12 genes.
The model file names no subsystems; reactions are grouped by the subsystem or pathway that their identifiers have in BiGG, VMH, KEGG or MetaCyc, so a group may be only a fragment of its pathway.

1. Adenosylhomocysteinase, EC 3.3.1.1
   S-Adenosyl-L-homocysteine + H2O <-> Adenosine + L-Homocysteine  (cytosol)
   Genes: WP_090751627.1

2. Methionine synthase, EC 2.1.1.13
   5-Methyltetrahydrofolate + L-Homocysteine -> H+ + L-Methionine + 5,6,7,8-Tetrahydrofolate  (cytosol)
   Genes: WP_090755287.1

3. Methionine adenosyltransferase, EC 2.5.1.6
   ATP + H2O + L-Methionine -> S-Adenosyl-L-methionine + Phosphate + Diphosphate  (cytosol)
   Genes: WP_090753529.1

4. Methionine oxidation (spontaneous)
   Hydrogen peroxide + L-Methionine -> H2O + L-Methionine Sulfoxide  (cytosol)
   Genes: none (spontaneous)

5. L-methionine-S-oxide reductase, EC 1.8.4.14
   L-Methionine Sulfoxide + Reduced thioredoxin -> H2O + L-Methionine + Oxidized thioredoxin  (cytosol)
   Genes: (WP_090751640.1 and WP_090753833.1) or (WP_090751640.1 and WP_090753959.1) or (WP_090751831.1 and WP_090753833.1) or (WP_090751831.1 and WP_090753959.1)

6. Methionine oxidation 2 (spontaneous)
   Hydrogen peroxide + L-Methionine -> H2O + L-methionine-R-sulfoxide  (cytosol)
   Genes: none (spontaneous)

7. L-methionine-R-sulfoxide reductase, EC 1.8.4.14
   L-methionine-R-sulfoxide + Reduced thioredoxin -> H2O + L-Methionine + Oxidized thioredoxin  (cytosol)
   Genes: WP_090755343.1 or (WP_090751640.1 and WP_090755343.1) or (WP_090751831.1 and WP_090755343.1)

8. METS, EC 2.1.1.13
   5-Methyltetrahydrofolate + L-Homocysteine -> L-Methionine + 5,6,7,8-Tetrahydrofolate  (cytosol)
   Genes: WP_090755287.1

9. S-adenosylhomocysteine nucleosidase, EC 3.2.2.9
   S-Adenosyl-L-homocysteine + H2O -> Adenine + S-Ribosyl-L-homocysteine  (cytosol)
   Genes: WP_090753696.1

10. Homoserine O trans acetylase, EC 2.3.1.31
   Acetyl-CoA + L-Homoserine <-> CoA + O Acetyl L homoserine  (cytosol)
   Genes: WP_090753491.1 or WP_090755528.1

11. O acetylhomoserine  thiol  lyase, EC 2.5.1.49
   Hydrogen sulfide + O Acetyl L homoserine -> Acetate + H+ + L-Homocysteine  (cytosol)
   Genes: WP_090755528.1

12. Homoserine O-succinyltransferase, EC 2.3.1.46
   L-Homoserine + Succinyl-CoA -> CoA + O-Succinyl-L-homoserine  (cytosol)
   Genes: WP_090753491.1

13. O-succinylhomoserine lyase (L-cysteine), EC 2.5.1.48
   L-Cysteine + O-Succinyl-L-homoserine -> L-Cystathionine + H+ + Succinate  (cytosol)
   Genes: WP_090755528.1

14. Cystathionine b-lyase, EC 4.4.1.8
   L-Cystathionine + H2O -> L-Homocysteine + Ammonium + Pyruvate  (cytosol)
   Genes: WP_090751680.1 or WP_090755528.1

15. O-succinylhomoserine lyase (H2S), EC 2.5.1.48
   Hydrogen sulfide + O-Succinyl-L-homoserine -> H+ + L-Homocysteine + Succinate  (cytosol)
   Genes: WP_090755528.1

Genes: WP_090751627.1, WP_090753696.1, WP_090755528.1, WP_090751680.1, WP_090753491.1, WP_090753529.1, WP_090755287.1, WP_090751640.1, WP_090753833.1, WP_090753959.1, WP_090751831.1, WP_090755343.1

Subsystem: Methionine Metabolism